(R)-pantothenate biosynthesis in Streptomyces diacarni

Class: Cofactor biosynthesis. Proteins placed by automatic annotation (unreviewed entries).

Sub-pathway: (R)-pantoate from 3-methyl-2-oxobutanoate
Step 1 of 2: 3-methyl-2-oxobutanoate hydroxymethyltransferase (EC 2.1.2.11). Genes: panB (DTL70_07125, A0A367F9U8)
  (6R)-5,10-methylene-5,6,7,8-tetrahydrofolate + 3-methyl-2-oxobutanoate + H2O = 2-dehydropantoate + (6S)-5,6,7,8-tetrahydrofolate [RHEA:11824]

Sub-pathway: beta-alanine from L-aspartate
Step 1 of 1: aspartate 1-decarboxylase (EC 4.1.1.11). Genes: panD (DTL70_20910, A0A367EST2)
  L-aspartate + H(+) = beta-alanine + CO2 [RHEA:19497]

Sub-pathway: (R)-pantothenate from (R)-pantoate and beta-alanine
Step 1 of 1: pantoate--beta-alanine ligase (AMP-forming) (EC 6.3.2.1). Genes: panC (DTL70_12665, A0A367F151)
  (R)-pantoate + beta-alanine + ATP = (R)-pantothenate + AMP + diphosphate + H(+) [RHEA:10912]
